Urea degradation in Actibacterium atlanticum

Class: Nitrogen metabolism. Proteins placed by automatic annotation (unreviewed entries).

Sub-pathway: CO(2) and NH(3) from urea (urease route)
Step 1 of 1: urease (EC 3.5.1.5). Genes: ureA (ATO10_00620, A0A058ZNR8), ureC (ATO10_00640, A0A058ZNW3), ureB (ATO10_00625, A0A058ZPU4)
  urea + 2 H2O + H(+) = hydrogencarbonate + 2 NH4(+) [RHEA:20557]
